Guanine degradation in Microchloropsis gaditana

Class: Purine metabolism. Proteins placed by automatic annotation (unreviewed entries).

Other members. Genes: Naga_100022g41 (W7U1P4)
